One subsystem of 2748301.3 (emmamglass/ProbioticsAndWomensHealth), a genome-scale metabolic model of Streptococcus vaginalis: 11 reactions and 15 genes.
The model file names no subsystems; reactions are grouped by the subsystem or pathway that their identifiers have in BiGG, VMH, KEGG or MetaCyc, so a group may be only a fragment of its pathway.
The model names genes by KEGG entries, such as sang:SAIN_0180. These are probably homologs, not this organism's own genes.

1. Succinyl-Coa:2,3,4,5-Tetrahydropyridine-2,6-Dicarboxylate N-Succinyltransferase, EC 2.3.1.117
   Succinyl-CoA + tetrahydrodipicolinate + H2O <-> N-Succinyl-L-2-amino-6-oxopimelate + CoA  (cytosol)
   Genes: sang:SAIN_0180

2. Acetyl-L,L-diaminopimelate aminotransferase, EC 2.6.1.-
   2-Oxoglutarate + N-acetyl-LL-2,6-diaminopimelate <-> L-2-Acetamido-6-oxopimelate + L-Glutamate  (cytosol)
   Genes: sanc:SANR_0042

3. 2-Aminoadipic Aminotransferase, EC 2.6.1.39
   L-2-Aminoadipate + 2-Oxoglutarate <-> 2-Oxoadipate + L-Glutamate  (cytosol)
   Genes: psor:RSJ16_02955 or roc:HF520_02675

4. Acetyl-CoA:L-2,3,4,5-tetrahydrodipicolinate N2-acetyltransferase, EC 2.3.1.89
   H2O + Acetyl-CoA + tetrahydrodipicolinate <-> L-2-Acetamido-6-oxopimelate + CoA  (cytosol)

5. UDP-N-acetylmuramoyl-L-alanyl-D-glutamyl-meso-2,6-diaminopimeloyl-D-alanyl-D-alanine synthetase, EC 6.3.2.10, 6.3.2.15
   Ala-Ala + UDP-N-acetylmuramoyl-L-alanyl-D-gamma-glutamyl-meso-2-6-diaminopimelate + ATP <-> ADP + Phosphate + H+ + UDP-N-acetylmuramoyl-L-alanyl-D-glutamyl-6-carboxy-L-lysyl-D-alanyl- D-alanine  (cytosol)
   Genes: sang:SAIN_1284 or slac:SKTS_14590 or halk:CUU95_12670

6. (S)-2,3,4,5-tetrahydropyridine-2,6-dicarboxylate:NAD(P)+ oxidoreductase, EC 1.3.1.26
   NAD + tetrahydrodipicolinate <-> Dihydrodipicolinate + NADH + H+  (cytosol)
   Genes: sang:SAIN_1171

7. (S)-2,3,4,5-tetrahydropyridine-2,6-dicarboxylate:NAD(P)+ oxidoreductase, EC 1.3.1.26
   NADP + tetrahydrodipicolinate <-> NADPH + H+ + Dihydrodipicolinate  (cytosol)
   Genes: sang:SAIN_1171

8. N-Succinyl-LL-2,6-diaminoheptanedioate amidohydrolase, EC 3.5.1.18
   N-Succinyl-L-2,6-diaminopimelate + H2O <-> LL-2,6-Diaminopimelate + Succinate  (cytosol)
   Genes: lcy:LC20004_04270 or sang:SAIN_1404 or lacy:A4V08_35160 or stc:str1127 or sst:SSUST3_0784

9. N6-Acetyl-LL-2,6-diaminoheptanedioate amidohydrolase, EC 3.5.1.47
   N-acetyl-LL-2,6-diaminopimelate + H2O <-> LL-2,6-Diaminopimelate + Acetate  (cytosol)
   Genes: sang:SAIN_0181

10. LL-2,6-Diaminoheptanedioate 2-epimerase, EC 5.1.1.7
   LL-2,6-Diaminopimelate <-> meso-2,6-Diaminopimelate  (cytosol)

11. DAP-decarboxylase, EC 4.1.1.20
   meso-2,6-Diaminopimelate + H+ -> L-Lysine + CO2  (cytosol)
   Genes: sans:DK43_02820

Subsystem: Lysine biosynthesis